PH01000070G1490 targets
Phyllostachys heterocycla, PlantRegMap

Method: promoter motif matches that lie in conserved elements or pass the FunTFBS conservation filter

Targets with a functional binding site (FunTFBS) (2):
PH01000080G0260, PH01005012G0040

Targets with a motif in a conserved element (22):
PH01000007G0830, PH01000051G1290, PH01000051G1770, PH01000054G2100, PH01000121G1130, PH01000130G1510, PH01000267G0950, PH01000311G1130, PH01000617G0250, PH01000640G0550, PH01000753G0720, PH01000775G0130, PH01000972G0120, PH01000972G0440, PH01001051G0210, PH01001300G0430, PH01001492G0440, PH01001693G0200, PH01002514G0270, PH01002855G0130, PH01002858G0120, PH01004676G0020
